Aminosugar metabolism in Clostridium perfringens WAL 14572
Subsystem of AGORA2 Clostridium perfringens WAL 14572, a genome-scale metabolic model of Clostridium perfringens WAL 14572, version 2.01. It holds 18 reactions and 30 genes.

- N,N-diacetylchitobiose + H2O <-> 2 N-acetyl-D-glucosamine in the cytosol. Hexosaminidase (EC 3.2.1.52), encoded by HMPREF9476_RS13725.
- UDP-glucosamine <-> UDP-galactosamine in the cytosol. UDPglucosamine 4-epimerase, encoded by HMPREF9476_RS10960 or HMPREF9476_RS09705 or HMPREF9476_RS09665 or WP_003478800.1 or HMPREF9476_RS03890.
- ATP + D-Glucosamine -> ADP + D-Glucosamine 6-phosphate + H+ in the cytosol. Hexokinase (D-Glucosamine:ATP) (EC 2.7.1.1, 2.7.1.8), encoded by HMPREF9476_RS05415.
- D-Glucosamine 6-phosphate + H2O -> D-Fructose 6-phosphate + Ammonium in the cytosol. Glucosamine-6-Phosphate Deaminase (EC 3.5.99.6), encoded by WP_003452236.1 or HMPREF9476_RS12200.
- D-Fructose 6-phosphate + L-glutamine -> D-Glucosamine 6-phosphate + L-glutamate in the cytosol. Glutamine-Fructose-6-Phosphate Transaminase (EC 2.6.1.16), encoded by 742739.3.2378.peg.
- N-acetyl-D-glucosamine 6-phosphate(2-) <-> N-Acetyl-D-glucosamine 1-phosphate in the cytosol. Phosphoacetylglucosamine Mutase (EC 5.4.2.3), encoded by WP_003450068.1 or HMPREF9476_RS10230.
- N-Acetyl-D-glucosamine 1-phosphate + H+ + UTP -> Diphosphate + UDP-N-acetyl-alpha-D-glucosamine(2-) in the cytosol. UDP-N-Acetylglucosamine Diphosphorylase (EC 2.7.7.23), encoded by 742739.3.2544_5_4.peg.
- UDP-N-acetyl-alpha-D-glucosamine(2-) <-> UDP-N-acetyl-D-mannosamine in the cytosol. UDP-N-acetylglucosamine 2-epimerase (EC 5.1.3.14), encoded by HMPREF9476_RS09015 or WP_003468131.1.
- UDP-N-acetyl-D-mannosamine + Undecaprenyl diphospho N-acetyl-glucosamine <-> N-Acetyl-beta-D-mannosaminyl-1,4-N-acetyl-D- glucosaminyldiphosphoundecaprenol + H+ + UDP in the cytosol. beta-1,4-N-acetylmannosaminyltransferase (EC 2.4.1.187), encoded by HMPREF9476_RS07355.
- H2O + UDP-N-acetyl-alpha-D-glucosamine(2-) <-> N-acetyl-D-mannosamine + H+ + UDP in the cytosol. UDP-N-acetyl-D-glucosamine 2-epimerase (Hydrolysis) (EC 3.2.1.183, 5.1.3.14, 5.1.3.7), encoded by HMPREF9476_RS09015 or WP_003468131.1.
- N-acetyl-D-mannosamine + H2O + Phosphoenolpyruvate -> N-acetylneuraminate + phosphate in the cytosol. N-acetylneuraminate synthase (EC 2.5.1.56, 4.1.3.19), encoded by WP_003478628.1.
- N-acetylneuraminate -> N-acetyl-D-mannosamine + Pyruvate in the cytosol. N-Acetylneuraminate lyase (EC 4.1.3.3), encoded by (HMPREF9476_RS13570 or WP_003479437.1) or (WP_003479437.1 or HMPREF9476_RS13570).
- N-acetyl-D-mannosamine + ATP -> N-acetyl-D-mannosamine 6-phosphate(2-) + ADP + H+ in the cytosol. N-Acetyl-D-Mannosamine Kinase (EC 2.7.1.60), encoded by HMPREF9476_RS08390 or HMPREF9476_RS13555 or I6G60_RS09795.
- N-acetyl-D-mannosamine 6-phosphate(2-) + H2O + Phosphoenolpyruvate -> N-Acetylneuraminate 9-phosphate + phosphate in the cytosol. N-Acetylneuraminate 9-Phosphate Pyruvate-Lyase (Pyruvate-Phosphorylating) (EC 2.5.1.57), encoded by WP_003478628.1.
- N-acetyl-D-mannosamine 6-phosphate(2-) <-> N-acetyl-D-glucosamine 6-phosphate(2-) in the cytosol. N-acetylmannosamine 6-phosphate epimerase (EC 5.1.3.9), encoded by HMPREF9476_RS13575 or I6G60_RS00635.
- N-acetyl-D-glucosamine 6-phosphate(2-) + H2O -> Acetate + D-Glucosamine 6-phosphate in the cytosol. N-Acetylglucosamine-6-Phosphate Deacetylase (EC 3.5.1.25), encoded by WP_003478627.1 or HMPREF9476_RS08885.
- UDP-N-acetyl-alpha-D-glucosamine(2-) <-> UDP-N-acetyl-D-galactosamine(2-) in the cytosol. UDP-N-Acetylglucosamine 4-Epimerase (EC 5.1.3.7), encoded by HMPREF9476_RS09705 or HMPREF9476_RS10960 or HMPREF9476_RS09665 or WP_003478800.1 or HMPREF9476_RS03890.
- Phosphoenolpyruvate + UDP-N-acetyl-alpha-D-glucosamine(2-) <-> phosphate + UDP-N-acetyl-3-O-(1-carboxyvinyl)-D-glucosamine in the cytosol. UDP-N-acetylglucosamine 1-carboxyvinyltransferase (EC 2.5.1.7), encoded by I6G60_RS01955 or HMPREF9476_RS08955 or WP_003478631.1 or HMPREF9476_RS13130.

Genes: WP_003450068.1, HMPREF9476_RS10230, WP_003478628.1, HMPREF9476_RS13570, WP_003479437.1, WP_003478627.1, HMPREF9476_RS08885, HMPREF9476_RS13725, HMPREF9476_RS13575, I6G60_RS00635, HMPREF9476_RS08390, HMPREF9476_RS13555, I6G60_RS09795, HMPREF9476_RS10960, HMPREF9476_RS09705, HMPREF9476_RS09665, WP_003478800.1, HMPREF9476_RS03890, WP_003452236.1, HMPREF9476_RS12200, 742739.3.2378.peg, HMPREF9476_RS05415, HMPREF9476_RS07355, HMPREF9476_RS09015, WP_003468131.1, I6G60_RS01955, HMPREF9476_RS08955, WP_003478631.1, HMPREF9476_RS13130, 742739.3.2544_5_4.peg